Heme biosynthesis in Pontibrevibacter nitratireducens ALG8

Genome GCF_011290545.1 (Alphaproteobacteria); 10 of 14 orthologous groups present.

- GlnS, Glutamyl-tRNA synthetase (COG0008; EC 6.1.1.17): G8E03_RS04190 (WP_166189000.1, 440 aa), G8E03_RS10835 (WP_166191583.1, 466 aa), G8E03_RS11770 (WP_166192073.1, 282 aa)
- HemB, Delta-aminolevulinic acid dehydratase (porphobilinogen synthase) (COG0113; EC 4.2.1.24): G8E03_RS10425 (WP_166191364.1, 335 aa)
- HemC, Porphobilinogen deaminase (COG0181; EC 2.5.1.61): G8E03_RS04065 (WP_166188949.1, 308 aa)
- HemD, Uroporphyrinogen-III synthase (COG1587; EC 4.2.1.75): G8E03_RS04060 (WP_166188947.1, 233 aa)
- HemE, Uroporphyrinogen-III decarboxylase (COG0407; EC 4.1.1.37): G8E03_RS14770 (WP_166193609.1, 342 aa)
- HemF, Coproporphyrinogen III oxidase, oxygen-dependent (COG0408; EC 1.3.3.3): G8E03_RS04170 (WP_166188992.1, 293 aa)
- HemN, Coproporphyrinogen III oxidase, SAM-dependent (COG0635; EC 1.3.98.3): G8E03_RS03005 (WP_240910404.1, 390 aa), G8E03_RS17115 (WP_166195548.1, 449 aa)
- HemJ, Protoporphyrinogen oxidase HemJ (COG1981; EC 1.3.99.-): G8E03_RS02970 (WP_166193784.1, 147 aa), G8E03_RS12205 (WP_166192307.1, 170 aa)
- HemH, Protoheme ferro-lyase (ferrochelatase) (COG0276; EC 4.99.1.1): G8E03_RS00350 (WP_166187334.1, 359 aa)
- CysG2, Siroheme synthase (precorrin-2 oxidase/ferrochelatase domain) (COG1648; EC 1.3.1.76): G8E03_RS06550 (WP_166189953.1, 468 aa), G8E03_RS08935 (WP_166190813.1, 468 aa)
Not found in this genome: HemA (COG0373), HemL (COG0001), FldA (COG0716), HemY (COG1232)
